Organism: Actinia tenebrosa. Proteins placed by automatic annotation (unreviewed entries).

Other members. Genes: LOC116288044 (A0A6P8H576), LOC116294923 (A0A6P8HQ34), LOC116301902 (A0A6P8IJL4)

Pathway: protein sumoylation (protein modification) in Actinia tenebrosa.
